L-isoleucine biosynthesis in Sphingomonas jinjuensis

Class: Amino-acid biosynthesis. Proteins placed by automatic annotation (unreviewed entries).

Sub-pathway: L-isoleucine from 2-oxobutanoate
Step 1 of 4: acetolactate synthase (EC 2.2.1.6). Genes: GGQ80_001311 (A0A840F6N3), GGQ80_001310 (A0A840FHF4)
  2 pyruvate + H(+) = (2S)-2-acetolactate + CO2 [RHEA:25249]
Step 2 of 4: ketol-acid reductoisomerase (NADP(+)) (EC 1.1.1.86); ketol-acid reductoisomerase [NAD(P)(+)] (EC 1.1.1.383). Genes: ilvC (GGQ80_001309, A0A840FCW3)
  (2R)-2,3-dihydroxy-3-methylbutanoate + NADP(+) = (2S)-2-acetolactate + NADPH + H(+) [RHEA:22068]
  (2R,3R)-2,3-dihydroxy-3-methylpentanoate + NADP(+) = (S)-2-ethyl-2-hydroxy-3-oxobutanoate + NADPH + H(+) [RHEA:13493]
Step 3 of 4: dihydroxy-acid dehydratase (EC 4.2.1.9). Genes: ilvD (GGQ80_002016, A0A840FCY0)
  (2R,3R)-2,3-dihydroxy-3-methylpentanoate = (S)-3-methyl-2-oxopentanoate + H2O [RHEA:27694]
  (2R)-2,3-dihydroxy-3-methylbutanoate = 3-methyl-2-oxobutanoate + H2O [RHEA:24809]
Step 4 of 4: branched-chain-amino-acid transaminase (EC 2.6.1.42). Genes: GGQ80_001483 (A0A840FAE6)
  L-valine + 2-oxoglutarate = 3-methyl-2-oxobutanoate + L-glutamate [RHEA:24813]
  L-leucine + 2-oxoglutarate = 4-methyl-2-oxopentanoate + L-glutamate [RHEA:18321]
  L-isoleucine + 2-oxoglutarate = (S)-3-methyl-2-oxopentanoate + L-glutamate [RHEA:24801]
